Pathway: Carbon fixation pathways in prokaryotes - Pseudoduganella umbonata
KEGG pathway mum00720
Organism: Pseudoduganella umbonata (Prokaryotes > Bacteria > Betaproteobacteria > Pseudoduganella)
The steps and any description are KEGG's general ones. This genome's genes are matched to them by orthology.
Class: Metabolism > Energy metabolism

Phosphate acetyltransferase-acetate kinase pathway, acetyl-CoA => acetate (module M00579, complete in this genome):
1. Acetyl-CoA <=> Acetyl phosphate. Acetyl-CoA + Orthophosphate <=> CoA + Acetyl phosphate (R00230, EC 2.3.1.8). Catalysed by phosphate acetyltransferase: FCL38_26050.
2. Acetyl phosphate <=> Acetate. ATP + Acetate <=> ADP + Acetyl phosphate (R00315, EC 2.7.2.1). Catalysed by acetate kinase: FCL38_26045.

Reductive citrate cycle (Arnon-Buchanan cycle) (module M00173, partly present):
1. Acetyl-CoA => Pyruvate. Reaction R01196 or R10866. No gene is listed for this step.
2. Pyruvate => Phosphoenolpyruvate. ATP + Pyruvate + H2O <=> AMP + Phosphoenolpyruvate + Orthophosphate (R00199, EC 2.7.9.2). Catalysed by pyruvate, water dikinase: ppsA (FCL38_05850), ppsA (FCL38_08665).
3. Phosphoenolpyruvate => Oxaloacetate. Orthophosphate + Oxaloacetate <=> H2O + Phosphoenolpyruvate + CO2 (R00345, EC 4.1.1.31). Catalysed by phosphoenolpyruvate carboxylase: FCL38_07965, FCL38_29870.
4. Oxaloacetate => (S)-Malate. (S)-Malate + NAD+ <=> Oxaloacetate + NADH + H+ (R00342, EC 1.1.1.37). Catalysed by malate dehydrogenase: FCL38_12760.
5. (S)-Malate <=> Fumarate. (S)-Malate <=> Fumarate + H2O (R01082, EC 4.2.1.2). Catalysed by fumarate hydratase, class I: FCL38_26715; fumarate hydratase, class II: fumC (FCL38_27505).
6. Fumarate <=> Succinate. Quinone + Succinate <=> Hydroquinone + Fumarate (R02164, EC 1.3.5.1). Catalysed by succinate dehydrogenase flavoprotein subunit: FCL38_01540, FCL38_12740; succinate dehydrogenase iron-sulfur subunit: FCL38_01535, FCL38_12735; succinate dehydrogenase cytochrome b subunit: sdhC (FCL38_01550), sdhC (FCL38_12750); succinate dehydrogenase membrane anchor subunit: sdhD (FCL38_01545), sdhD (FCL38_12745).
7. Succinate => Succinyl-CoA. ATP + Succinate + CoA <=> ADP + Orthophosphate + Succinyl-CoA (R00405, EC 6.2.1.5). Catalysed by succinyl-CoA synthetase alpha subunit: sucD (FCL38_17550); succinyl-CoA synthetase beta subunit: sucC (FCL38_17555).
8. Succinyl-CoA => 2-Oxoglutarate. Reaction R01197. No gene is listed for this step.
9. 2-Oxoglutarate => Isocitrate. Isocitrate + NADP+ <=> 2-Oxoglutarate + CO2 + NADPH + H+ (R00267, EC 1.1.1.42). Catalysed by isocitrate dehydrogenase: FCL38_20770, FCL38_28360.
10. Isocitrate => cis-Aconitate. Isocitrate <=> cis-Aconitate + H2O (R01900, EC 4.2.1.3). Catalysed by aconitate hydratase: acnA (FCL38_12775).
11. cis-Aconitate => Citrate. Citrate <=> cis-Aconitate + H2O (R01325, EC 4.2.1.3). Catalysed by aconitate hydratase: acnA.
12. Citrate => (3S)-Citryl-CoA. Reaction R01322. No gene is listed for this step.
13. (3S)-Citryl-CoA => Oxaloacetate + Acetyl-CoA. Reaction R00354. No gene is listed for this step.

Further reactions:
- Acetyl-CoA => Malonyl-CoA. ATP + Acetyl-CoA + HCO3- <=> ADP + Orthophosphate + Malonyl-CoA (R00742, EC 6.4.1.2). Catalysed by acetyl-CoA carboxylase, biotin carboxylase subunit: accC (FCL38_16370); acetyl-CoA carboxylase carboxyl transferase subunit alpha: FCL38_00335; acetyl-CoA carboxylase carboxyl transferase subunit beta: FCL38_13280; acetyl-CoA carboxylase biotin carboxyl carrier protein: FCL38_16365.
- Acetoacetyl-CoA => Acetyl-CoA. 2 Acetyl-CoA <=> CoA + Acetoacetyl-CoA (R00238, EC 2.3.1.9). Catalysed by acetyl-CoA C-acetyltransferase: FCL38_00830, FCL38_05800, FCL38_19940, FCL38_21465.
- 10-Formyltetrahydrofolate => 5,10-Methenyltetrahydrofolate. 5,10-Methenyltetrahydrofolate + H2O <=> 10-Formyltetrahydrofolate + H+ (R01655, EC 3.5.4.9). Catalysed by methylenetetrahydrofolate dehydrogenase (NADP+) / methenyltetrahydrofolate cyclohydrolase: folD (FCL38_14820).
- 5,10-Methenyltetrahydrofolate => 5,10-Methylenetetrahydrofolate. 5,10-Methylenetetrahydrofolate + NADP+ <=> 5,10-Methenyltetrahydrofolate + NADPH (R01220, EC 1.5.1.5). Catalysed by methylenetetrahydrofolate dehydrogenase (NADP+) / methenyltetrahydrofolate cyclohydrolase: folD.
- 5,10-Methylenetetrahydrofolate => 5-Methyltetrahydrofolate. 5-Methyltetrahydrofolate + NAD+ <=> 5,10-Methylenetetrahydrofolate + NADH + H+ (R07168, EC 1.5.1.54). Catalysed by methylenetetrahydrofolate reductase (NADH): metF (FCL38_22255).
- Acetate => Acetyl-CoA. ATP + Acetate + CoA <=> AMP + Diphosphate + Acetyl-CoA (R00235, EC 6.2.1.1). Catalysed by acetyl-CoA synthetase: acs (FCL38_26730).

Modules complete in this genome:
- Phosphate acetyltransferase-acetate kinase pathway, acetyl-CoA => acetate (M00579)
